# Porphyrin metabolism - Kosakonia pseudosacchari
KEGG pathway kpse00860
Organism: Kosakonia pseudosacchari (Prokaryotes > Bacteria > Enterobacteria > Kosakonia)
Derived from the reference map by orthology, which does not show that the pathway is active here.
Class: Metabolism > Metabolism of cofactors and vitamins

Porphyrins are a group of chemical compounds with the backbone ring structure consisting of four linked pyrrole units. Metal complexes of porphyrins, as well as those of corrinoids with the one-carbon shorter ring structure, play important biological roles. They include iron-containing heme, magnesium-containing chlorophyll, nickel-containing coenzyme F430 and cobalt-containing cobamide (such as vitamin B12 coenzyme) as shown in this map.

Heme biosynthesis, plants and bacteria, glutamate => heme (module M00121, complete in this genome)
1. L-Glutamate => L-Glutamyl-tRNA(Glu). tRNA(Glu) + L-Glutamate + ATP <=> L-Glutamyl-tRNA(Glu) + Diphosphate + AMP (R05578, EC 6.1.1.17). Catalysed by glutamyl-tRNA synthetase: gltX (IP581_16190).
2. L-Glutamyl-tRNA(Glu) => (S)-4-Amino-5-oxopentanoate. L-Glutamyl-tRNA(Glu) + NADPH + H+ <=> (S)-4-Amino-5-oxopentanoate + tRNA(Glu) + NADP+ (R04109, EC 1.2.1.70). Catalysed by glutamyl-tRNA reductase: hemA (IP581_12510).
3. (S)-4-Amino-5-oxopentanoate => 5-Aminolevulinate. 5-Aminolevulinate <=> (S)-4-Amino-5-oxopentanoate (R02272, EC 5.4.3.8). Catalysed by glutamate-1-semialdehyde 2,1-aminomutase: hemL (IP581_04020).
4. 5-Aminolevulinate => Porphobilinogen. 2 5-Aminolevulinate <=> Porphobilinogen + 2 H2O (R00036, EC 4.2.1.24). Catalysed by porphobilinogen synthase: hemB (IP581_04770).
5. Porphobilinogen => Hydroxymethylbilane. 4 Porphobilinogen + H2O <=> Hydroxymethylbilane + 4 Ammonia (R00084, EC 2.5.1.61). Catalysed by hydroxymethylbilane synthase: hemC (IP581_00825).
6. Hydroxymethylbilane => Uroporphyrinogen III. Hydroxymethylbilane <=> Uroporphyrinogen III + H2O (R03165, EC 4.2.1.75). Catalysed by uroporphyrinogen-III synthase: hemD (IP581_00820).
7. Uroporphyrinogen III => Coproporphyrinogen III. Uroporphyrinogen III <=> Coproporphyrinogen III + 4 CO2 (R03197, EC 4.1.1.37). Catalysed by uroporphyrinogen decarboxylase: hemE (IP581_01200).
8. Coproporphyrinogen III => Protoporphyrinogen IX. Coproporphyrinogen III + Oxygen <=> Protoporphyrinogen IX + 2 CO2 + 2 H2O (R03220, EC 1.3.3.3). Catalysed by coproporphyrinogen III oxidase: hemF (IP581_16335). Alternatively: Coproporphyrinogen III + 2 S-Adenosyl-L-methionine <=> Protoporphyrinogen IX + 2 CO2 + 2 L-Methionine + 2 5'-Deoxyadenosine (R06895, EC 1.3.98.3). Catalysed by oxygen-independent coproporphyrinogen III oxidase: hemN (IP581_00140), IP581_11255.
9. Protoporphyrinogen IX => Protoporphyrin. Protoporphyrinogen IX + 3 Quinone <=> Protoporphyrin + 3 Hydroquinone (R09489, EC 1.3.5.3). Catalysed by menaquinone-dependent protoporphyrinogen oxidase: hemG (IP581_01030). Alternatively: Protoporphyrinogen IX + 3 Acceptor <=> Protoporphyrin + 3 Reduced acceptor (R12605, EC 1.3.99.-). Catalysed by protoporphyrinogen IX oxidase: IP581_10270.
10. Protoporphyrin => Heme. Protoporphyrin + Fe2+ <=> Heme + 2 H+ (R00310, EC 4.98.1.1). Catalysed by protoporphyrin/coproporphyrin ferrochelatase: hemH (IP581_05445).

Cobalamin biosynthesis, cobyrinate a,c-diamide => cobalamin (module M00122, complete in this genome)
1. Cob(II)yrinate a,c diamide => Adenosyl cobyrinate a,c diamide. 2 ATP + 2 Cob(II)yrinate a,c diamide + [Reduced NADPH---hemoprotein reductase] <=> 2 Triphosphate + 2 Adenosyl cobyrinate a,c diamide + [Oxidized NADPH---hemoprotein reductase] (R12184, EC 2.5.1.17). Catalysed by cob(I)alamin adenosyltransferase: cobO (IP581_12195).
2. Adenosyl cobyrinate a,c diamide => Adenosyl cobyrinate hexaamide. Adenosyl cobyrinate a,c diamide + 4 L-Glutamine + 4 ATP + 4 H2O <=> Adenosyl cobyrinate hexaamide + 4 L-Glutamate + 4 Orthophosphate + 4 ADP (R05225, EC 6.3.5.10). Catalysed by adenosylcobyric acid synthase: IP581_14360.
3. Adenosyl cobyrinate hexaamide => Adenosyl cobinamide. ATP + Adenosyl cobyrinate hexaamide + (R)-1-Aminopropan-2-ol <=> ADP + Orthophosphate + Adenosyl cobinamide (R07302, EC 6.3.1.10). Catalysed by adenosylcobinamide-phosphate synthase: IP581_14415.
4. Adenosyl cobinamide => Adenosyl cobinamide phosphate. Adenosyl cobinamide + ATP <=> Adenosyl cobinamide phosphate + ADP (R05221, EC 2.7.1.156). Catalysed by adenosylcobinamide kinase / adenosylcobinamide-phosphate guanylyltransferase: cobU (IP581_14355). Alternatively: Adenosyl cobinamide + GTP <=> Adenosyl cobinamide phosphate + GDP (R06558, EC 2.7.1.156). Catalysed by adenosylcobinamide kinase / adenosylcobinamide-phosphate guanylyltransferase: cobU.
Alternative to steps 3-4: Adenosyl cobyrinate hexaamide => Adenosyl cobinamide phosphate. Adenosyl cobyrinate hexaamide + D-1-Aminopropan-2-ol O-phosphate + ATP <=> Adenosyl cobinamide phosphate + ADP + Orthophosphate (R06529, EC 6.3.1.10). Catalysed by adenosylcobinamide-phosphate synthase: IP581_14415.
5. Adenosyl cobinamide phosphate => Adenosine-GDP-cobinamide. Adenosyl cobinamide phosphate + GTP <=> Adenosine-GDP-cobinamide + Diphosphate (R05222, EC 2.7.7.62). Catalysed by adenosylcobinamide kinase / adenosylcobinamide-phosphate guanylyltransferase: cobU.
6. New starting compound: Dimethylbenzimidazole => N1-(5-Phospho-alpha-D-ribosyl)-5,6-dimethylbenzimidazole. Nicotinate D-ribonucleotide + Dimethylbenzimidazole <=> Nicotinate + N1-(5-Phospho-alpha-D-ribosyl)-5,6-dimethylbenzimidazole + H+ (R04148, EC 2.4.2.21). Catalysed by nicotinate-nucleotide--dimethylbenzimidazole phosphoribosyltransferase: cobT (IP581_14345).
7. N1-(5-Phospho-alpha-D-ribosyl)-5,6-dimethylbenzimidazole => alpha-Ribazole. N1-(5-Phospho-alpha-D-ribosyl)-5,6-dimethylbenzimidazole + H2O <=> alpha-Ribazole + Orthophosphate (R04594, EC 3.1.3.73). Catalysed by alpha-ribazole phosphatase: IP581_06420.
8. Adenosine-GDP-cobinamide + alpha-Ribazole => Cobamide coenzyme. Cobamide coenzyme + GMP <=> Adenosine-GDP-cobinamide + alpha-Ribazole (R05223, EC 2.7.8.26). Catalysed by adenosylcobinamide-GDP ribazoletransferase: cobS (IP581_14350).

Siroheme biosynthesis, glutamyl-tRNA => siroheme (module M00846, complete in this genome)
1. L-Glutamyl-tRNA(Glu) => (S)-4-Amino-5-oxopentanoate. Reaction R04109 (hemA), as in step 2 of module M00121.
2. (S)-4-Amino-5-oxopentanoate => 5-Aminolevulinate. Reaction R02272 (hemL), as in step 3 of module M00121.
3. 5-Aminolevulinate => Porphobilinogen. Reaction R00036 (hemB), as in step 4 of module M00121.
4. Porphobilinogen => Hydroxymethylbilane. Reaction R00084 (hemC), as in step 5 of module M00121.
5. Hydroxymethylbilane => Uroporphyrinogen III. Reaction R03165 (hemD), as in step 6 of module M00121.
6. Uroporphyrinogen III => Precorrin 2. 2 S-Adenosyl-L-methionine + Uroporphyrinogen III <=> 2 S-Adenosyl-L-homocysteine + Precorrin 2 (R03194, EC 2.1.1.107). Catalysed by uroporphyrin-III C-methyltransferase / precorrin-2 dehydrogenase / sirohydrochlorin ferrochelatase: cobA (IP581_18500), cobA (IP581_21430); uroporphyrin-III C-methyltransferase: hemX (IP581_00815).
7. Precorrin 2 => Sirohydrochlorin. Precorrin 2 + NAD+ <=> Sirohydrochlorin + NADH + H+ (R03947, EC 1.3.1.76). Catalysed by uroporphyrin-III C-methyltransferase / precorrin-2 dehydrogenase / sirohydrochlorin ferrochelatase: cobA.
8. Sirohydrochlorin => Siroheme. Siroheme + 2 H+ <=> Fe2+ + Sirohydrochlorin (R02864, EC 4.99.1.4). Catalysed by uroporphyrin-III C-methyltransferase / precorrin-2 dehydrogenase / sirohydrochlorin ferrochelatase: cobA.

Cobalamin biosynthesis, anaerobic, uroporphyrinogen III => sirohydrochlorin => cobyrinate a,c-diamide (module M00924, partly present)
1. Uroporphyrinogen III => Precorrin 2. Reaction R03194 (cobA, hemX), as in step 6 of module M00846.
2. Precorrin 2 => Sirohydrochlorin. Reaction R03947 (cobA), as in step 7 of module M00846.
3. Sirohydrochlorin => Cobalt-sirohydrochlorin. Sirohydrochlorin + Cobalt ion <=> Cobalt-sirohydrochlorin + 2 H+ (R05807, EC 4.99.1.3). Catalysed by sirohydrochlorin cobaltochelatase: IP581_14370.
4. Cobalt-sirohydrochlorin => Cobalt-factor III. Cobalt-sirohydrochlorin + S-Adenosyl-L-methionine <=> Cobalt-factor III + S-Adenosyl-L-homocysteine (R05808, EC 2.1.1.151). Catalysed by precorrin-2/cobalt-factor-2 C20-methyltransferase: IP581_14365.
5. Cobalt-factor III => Cobalt-precorrin 4. S-Adenosyl-L-methionine + Cobalt-factor III + Reduced acceptor <=> S-Adenosyl-L-homocysteine + Cobalt-precorrin 4 + Acceptor (R11580, EC 2.1.1.272). Catalysed by precorrin-3B C17-methyltransferase / cobalt-factor III methyltransferase: IP581_14380.
6. Cobalt-precorrin 4 => Cobalt-precorrin 5A. Cobalt-precorrin 4 + S-Adenosyl-L-methionine <=> Cobalt-precorrin 5A + S-Adenosyl-L-homocysteine (R05810, EC 2.1.1.271). Catalysed by precorrin-4/cobalt-precorrin-4 C11-methyltransferase: IP581_14390.
7. Cobalt-precorrin 5A => Cobalt-precorrin 5B. Cobalt-precorrin 5A + H2O <=> Cobalt-precorrin 5B + Acetaldehyde (R07772, EC 3.7.1.12). Catalysed by cobalt-precorrin 5A hydrolase: cbiG (IP581_14385).
8. Cobalt-precorrin 5B => Cobalt-precorrin 6. Cobalt-precorrin 5B + S-Adenosyl-L-methionine <=> Cobalt-precorrin 6 + S-Adenosyl-L-homocysteine (R07773, EC 2.1.1.195). Catalysed by cobalt-precorrin-5B (C1)-methyltransferase: IP581_14405.
9. Cobalt-precorrin 6 => Cobalt-dihydro-precorrin 6. Cobalt-precorrin 6 + NADH + H+ <=> Cobalt-dihydro-precorrin 6 + NAD+ (R05812, EC 1.3.1.106). Catalysed by precorrin-6A/cobalt-precorrin-6A reductase: IP581_14375.
10. Cobalt-dihydro-precorrin 6 => Cobalt-precorrin 7. Cobalt-dihydro-precorrin 6 + S-Adenosyl-L-methionine <=> Cobalt-precorrin 7 + S-Adenosyl-L-homocysteine + CO2 (R07774, EC 2.1.1.196). Catalysed by cobalt-precorrin-6B (C15)-methyltransferase: IP581_14395.
11. Cobalt-precorrin 7 => Cobalt-precorrin 8. Cobalt-precorrin 7 + S-Adenosyl-L-methionine <=> Cobalt-precorrin 8 + S-Adenosyl-L-homocysteine (R07775, EC 2.1.1.289). Catalysed by cobalt-precorrin-7 (C5)-methyltransferase: IP581_14400.
12. Cobalt-precorrin 8 <=> Cobyrinate (R05814, EC 5.4.99.60). Catalysed by precorrin-8X/cobalt-precorrin-8 methylmutase: IP581_14410.
13. Cobyrinate => Cob(II)yrinate a,c diamide. Cobyrinate + 2 L-Glutamine + 2 ATP + 2 H2O <=> Cob(II)yrinate a,c diamide + 2 L-Glutamate + 2 ADP + 2 Orthophosphate (R05815, EC 6.3.5.11). Catalysed by cobyrinic acid a,c-diamide synthase: IP581_14420.

Cobalamin biosynthesis, aerobic, uroporphyrinogen III => precorrin 2 => cobyrinate a,c-diamide (module M00925, partly present)
1. Uroporphyrinogen III => Precorrin 2. Reaction R03194 (cobA, hemX), as in step 6 of module M00846.
2. Precorrin 2 => Precorrin 3A. S-Adenosyl-L-methionine + Precorrin 2 <=> S-Adenosyl-L-homocysteine + Precorrin 3A + H+ (R03948, EC 2.1.1.130). Catalysed by precorrin-2/cobalt-factor-2 C20-methyltransferase: IP581_14365.
3. Precorrin 3A => Precorrin 3B. Reaction R05217. No gene is listed for this step.
4. Precorrin 3B => Precorrin 4. S-Adenosyl-L-methionine + Precorrin 3B <=> S-Adenosyl-L-homocysteine + Precorrin 4 (R05180, EC 2.1.1.131). Catalysed by precorrin-3B C17-methyltransferase / cobalt-factor III methyltransferase: IP581_14380.
5. Precorrin 4 => Precorrin 5. S-Adenosyl-L-methionine + Precorrin 4 <=> S-Adenosyl-L-homocysteine + Precorrin 5 (R05181, EC 2.1.1.133). Catalysed by precorrin-4/cobalt-precorrin-4 C11-methyltransferase: IP581_14390.
6. Precorrin 5 => Precorrin 6X. Reaction R05219. No gene is listed for this step.
7. Precorrin 6X => Precorrin 6Y. Precorrin 6Y + NADP+ <=> Precorrin 6X + NADPH + H+ (R05150, EC 1.3.1.54). Catalysed by precorrin-6A/cobalt-precorrin-6A reductase: IP581_14375.
8. Precorrin 6Y => Precorrin 8X. Reaction R05149. No gene is listed for this step.
9. Precorrin 8X <=> Hydrogenobyrinate (R05177, EC 5.4.99.61). Catalysed by precorrin-8X/cobalt-precorrin-8 methylmutase: IP581_14410.
10. Hydrogenobyrinate => Hydrogenobyrinate a,c diamide. Hydrogenobyrinate + 2 L-Glutamine + 2 ATP + 2 H2O <=> Hydrogenobyrinate a,c diamide + 2 Orthophosphate + 2 L-Glutamate + 2 ADP (R05224, EC 6.3.5.9). Catalysed by cobyrinic acid a,c-diamide synthase: IP581_14420.
11. Hydrogenobyrinate a,c diamide => Cob(II)yrinate a,c diamide. Reaction R05227. No gene is listed for this step.

Further reactions
Coproporphyrin III => Fe-coproporphyrin III. Fe-coproporphyrin III + 2 H+ <=> Coproporphyrin III + Fe2+ (R11329, EC 4.99.1.9). Catalysed by protoporphyrin/coproporphyrin ferrochelatase: hemH.
Cob(I)yrinate a,c diamide => Adenosyl cobyrinate a,c diamide. Cob(I)yrinate a,c diamide + ATP <=> Adenosyl cobyrinate a,c diamide + Triphosphate (R05220, EC 2.5.1.17). Catalysed by cob(I)alamin adenosyltransferase: cobO.
Uroporphyrinogen I => Coproporphyrinogen I. Uroporphyrinogen I <=> Coproporphyrinogen I + 4 CO2 (R04972, EC 4.1.1.37). Catalysed by uroporphyrinogen decarboxylase: hemE.
Fe2+ => Fe3+. Oxygen + 4 Fe2+ + 4 H+ <=> 4 Fe3+ + 2 H2O (R00078, EC 1.16.3.1). Catalysed by bacterioferritin: bfr (IP581_21200).
Heme => Heme O. Heme + H2O + trans,trans-Farnesyl diphosphate <=> Heme O + Diphosphate (R07411, EC 2.5.1.141). Catalysed by heme o synthase: cyoE (IP581_05100).
Cob(I)alamin => Cobamide coenzyme. ATP + Cob(I)alamin <=> Triphosphate + Cobamide coenzyme (R01492, EC 2.5.1.17). Catalysed by cob(I)alamin adenosyltransferase: cobO.
L-Threonine => L-Threonine O-3-phosphate. L-Threonine + ATP <=> L-Threonine O-3-phosphate + ADP (R06531, EC 2.7.1.177). Catalysed by L-threonine kinase: IP581_14425.
L-Threonine O-3-phosphate => D-1-Aminopropan-2-ol O-phosphate. L-Threonine O-3-phosphate <=> D-1-Aminopropan-2-ol O-phosphate + CO2 (R06530, EC 4.1.1.81). Catalysed by threonine-phosphate decarboxylase: IP581_06425.
Cobinamide => Adenosyl cobinamide. ATP + Cobinamide <=> Triphosphate + Adenosyl cobinamide (R07268, EC 2.5.1.17). Catalysed by cob(I)alamin adenosyltransferase: cobO.

Modules complete in this genome
Heme biosynthesis, plants and bacteria, glutamate => heme (M00121)
Cobalamin biosynthesis, cobyrinate a,c-diamide => cobalamin (M00122)
Siroheme biosynthesis, glutamyl-tRNA => siroheme (M00846)
